A KEGG organism pathway
Organism: Metallosphaera javensis (Prokaryotes > Archaea > Thermoproteota > Metallosphaera)
Genes are placed on KEGG's reference pathway by orthology. The organism may not use every step.

[Reaction sequence 1 (genes listed for only part of it)]
Step 1: Pyruvate => (R)-2-Methylmalate. Reaction R07399. No gene is listed for this step.
Step 2: (R)-2-Methylmalate <=> 2-Methylmaleate. (R)-2-Methylmalate <=> 2-Methylmaleate + H2O (R03896, EC 4.2.1.35). Catalysed by 3-isopropylmalate/(R)-2-methylmalate dehydratase large subunit: MjAS7_1612; 3-isopropylmalate/(R)-2-methylmalate dehydratase small subunit: MjAS7_1611.
Step 3: 2-Methylmaleate <=> D-erythro-3-Methylmalate. 2-Methylmaleate + H2O <=> D-erythro-3-Methylmalate (R03898, EC 4.2.1.35). Catalysed by 3-isopropylmalate/(R)-2-methylmalate dehydratase large subunit: MjAS7_1612; 3-isopropylmalate/(R)-2-methylmalate dehydratase small subunit: MjAS7_1611.
Step 4: D-erythro-3-Methylmalate <=> 2-Oxobutanoate. 2-Oxobutanoate + CO2 + NADH + H+ <=> D-erythro-3-Methylmalate + NAD+ (R00994, EC 1.1.1.85). Catalysed by 3-isopropylmalate dehydrogenase: MjAS7_0678.

[Further reactions]
  Pyruvate => (S)-2-Acetolactate. (S)-2-Acetolactate + CO2 <=> 2 Pyruvate (R00226, EC 2.2.1.6). Catalysed by acetolactate synthase I/II/III large subunit: MjAS7_0229, MjAS7_1934, MjAS7_2147, MjAS7_2198, MjAS7_1135.
  L-erythro-3-Methylmalyl-CoA <=> 2-Methylfumaryl-CoA. L-erythro-3-Methylmalyl-CoA <=> 2-Methylfumaryl-CoA + H2O (R05076, EC 4.2.1.148). Catalysed by 2-methylfumaryl-CoA hydratase: MjAS7_2224.
  Itaconate <=> Itaconyl-CoA. ATP + Itaconate + CoA <=> ADP + Orthophosphate + Itaconyl-CoA (R02404, EC 6.2.1.5). Catalysed by succinyl-CoA synthetase alpha subunit: MjAS7_2679; succinyl-CoA synthetase beta subunit: MjAS7_2680.

This pathway is C5-Branched dibasic acid metabolism - Metallosphaera javensis.
KEGG pathway mjn00660
Class: Metabolism > Carbohydrate metabolism
